# Arginine and proline metabolism - Streptococcus mitis
KEGG pathway smb00330
Organism: Streptococcus mitis (Prokaryotes > Bacteria > Bacilli > Streptococcus)
The steps and any description are KEGG's general ones. This genome's genes are matched to them by orthology.
Class: Metabolism > Amino acid metabolism

[Proline biosynthesis, glutamate => proline (module M00015, complete in this genome)]
(1) L-Glutamate => L-Glutamyl 5-phosphate. ATP + L-Glutamate <=> ADP + L-Glutamyl 5-phosphate (R00239, EC 2.7.2.11). Catalysed by glutamate 5-kinase: proB (smi_0935).
(2) L-Glutamyl 5-phosphate => L-Glutamate 5-semialdehyde. L-Glutamate 5-semialdehyde + Orthophosphate + NADP+ <=> L-Glutamyl 5-phosphate + NADPH + H+ (R03313, EC 1.2.1.41). Catalysed by glutamate-5-semialdehyde dehydrogenase: proA (smi_0936).
(3) L-Glutamate 5-semialdehyde <=> (S)-1-Pyrroline-5-carboxylate. L-Glutamate 5-semialdehyde <=> (S)-1-Pyrroline-5-carboxylate + H2O (R03314). Non-enzymatic.
(4) (S)-1-Pyrroline-5-carboxylate <=> L-Proline. L-Proline + NADP+ <=> (S)-1-Pyrroline-5-carboxylate + NADPH + H+ (R01251, EC 1.5.1.2). Catalysed by pyrroline-5-carboxylate reductase: proC (smi_0937).

[Further reactions]
- (S)-1-Pyrroline-5-carboxylate <=> L-Proline. L-Proline + NAD+ <=> (S)-1-Pyrroline-5-carboxylate + NADH + H+ (R01248, EC 1.5.1.2). Catalysed by pyrroline-5-carboxylate reductase: proC.
- Putrescine => N-Acetylputrescine. Acetyl-CoA + Putrescine <=> CoA + N-Acetylputrescine (R01154, EC 2.3.1.57). Catalysed by diamine N-acetyltransferase: smi_0071, smi_1128.
- L-1-Pyrroline-3-hydroxy-5-carboxylate => Hydroxyproline. Hydroxyproline + NAD+ <=> L-1-Pyrroline-3-hydroxy-5-carboxylate + NADH + H+ (R03291, EC 1.5.1.2). Catalysed by pyrroline-5-carboxylate reductase: proC.
- L-1-Pyrroline-3-hydroxy-5-carboxylate => Hydroxyproline. Hydroxyproline + NADP+ <=> L-1-Pyrroline-3-hydroxy-5-carboxylate + NADPH + H+ (R03293, EC 1.5.1.2). Catalysed by pyrroline-5-carboxylate reductase: proC.

[Modules complete in this genome]
- Proline biosynthesis, glutamate => proline (M00015)
